EMBL GEMs Diplorickettsia massiliensis 20B: Lipopolysaccharide Biosynthesis / Recycling
Organism: Diplorickettsia massiliensis 20B
36 reactions and 18 genes.
The model file names no subsystems; reactions are grouped by the subsystem or pathway that their identifiers have in BiGG, VMH, KEGG or MetaCyc, so a group may be only a fragment of its pathway.

1. 3-deoxy -D-manno-octulosonic -acid 8-phosphate synthase (KDOPS), EC 2.5.1.55
   D-Arabinose 5-phosphate + H2O + Phosphoenolpyruvate → 3-Deoxy-D-manno-octulosonate 8-phosphate + Phosphate  (cytosol)
   Genes: WP_010597404.1

2. 3-deoxy-manno-octulosonate-8-phosphatase (KDOPP), EC 3.1.3.45
   H2O + 3-Deoxy-D-manno-octulosonate 8-phosphate → 3-Deoxy-D-manno-2-octulosonate + Phosphate  (cytosol)

3. 3-deoxy-manno-octulosonate cytidylyltransferase (KDOCT2), EC 2.7.7.38
   CTP + 3-Deoxy-D-manno-2-octulosonate → CMP-3-deoxy-D-manno-octulosonate + Diphosphate  (cytosol)
   Genes: WP_010598234.1

4. 3-deoxy-D-manno-octulosonic acid transferase (MOAT), EC 2.4.99.12
   CMP-3-deoxy-D-manno-octulosonate + 2,3,2'3'-Tetrakis(beta-hydroxymyristoyl)-D-glucosaminyl-1,6-beta-D-glucosamine 1,4'-bisphosphate → CMP + H+ + KDO-lipid IV(A)  (cytosol)
   Genes: WP_010597989.1

5. 3-deoxy-D-manno-octulosonic acid transferase (MOAT2), EC 2.4.99.13
   CMP-3-deoxy-D-manno-octulosonate + KDO-lipid IV(A) → CMP + H+ + KDO(2)-lipid IV(A)  (cytosol)
   Genes: WP_010597989.1

6. Endotoxin Synthesis (lauroyl transferase) (EDTXS1), EC 2.3.1.241
   Dodecanoyl-ACP (n-C12:0ACP) + KDO(2)-lipid IV(A) → Acyl carrier protein + KDO(2)-lipid IV(A) with laurate  (cytosol)
   Genes: WP_010598665.1

7. UDP-N-acetylglucosamine acyltransferase (UAGAAT), EC 2.3.1.129
   (R)-3-Hydroxytetradecanoyl-[acyl-carrier protein] + UDP-N-acetyl-D-glucosamine ⇌ Acyl carrier protein + UDP-3-O-(3-hydroxytetradecanoyl)-N-acetylglucosamine  (cytosol)

8. UDP-3-O-acetylglucosamine deacetylase (UHGADA), EC 3.5.1.108
   H2O + UDP-3-O-(3-hydroxytetradecanoyl)-N-acetylglucosamine → Acetate + UDP-3-O-(3-hydroxytetradecanoyl)-D-glucosamine  (cytosol)

9. UDP-3-O-(3-hydroxymyristoyl)glucosamine acyltransferase (U23GAAT), EC 2.3.1.191
   (R)-3-Hydroxytetradecanoyl-[acyl-carrier protein] + UDP-3-O-(3-hydroxytetradecanoyl)-D-glucosamine → Acyl carrier protein + H+ + UDP-2,3-bis(3-hydroxytetradecanoyl)glucosamine  (cytosol)
   Genes: WP_010598142.1

10. Lipid A disaccaride synthase (LPADSS), EC 2.4.1.182
   2,3-Bis(3-hydroxytetradecanoyl)-beta-D-glucosaminyl 1-phosphate + UDP-2,3-bis(3-hydroxytetradecanoyl)glucosamine → H+ + Lipid A Disaccharide + UDP  (cytosol)
   Genes: WP_083827672.1

11. Tetraacyldisaccharide 4'kinase (TDSK), EC 2.7.1.130
   ATP + Lipid A Disaccharide → ADP + H+ + 2,3,2'3'-Tetrakis(beta-hydroxymyristoyl)-D-glucosaminyl-1,6-beta-D-glucosamine 1,4'-bisphosphate  (cytosol)
   Genes: WP_010598322.1

12. UDP-sugar hydrolase (USHD), EC 3.6.1.54
   H2O + UDP-2,3-bis(3-hydroxytetradecanoyl)glucosamine → 2 H+ + 2,3-Bis(3-hydroxytetradecanoyl)-beta-D-glucosaminyl 1-phosphate + UMP  (cytosol)
   Genes: WP_083827581.1

13. Endotoxin Synthesis (myristoyl transferase) (EDTXS2), EC 2.3.1.243
   KDO(2)-lipid IV(A) with laurate + Myristoyl-ACP (n-C14:0ACP) → Acyl carrier protein + KDO(2)-lipid (A)  (cytosol)

14. Heptosyltransferase I (LPS core synthesis) (HEPT1), EC 2.4
   ADP-L-glycero-D-manno-heptose + KDO(2)-lipid (A) → ADP + H+ + Heptosyl-kdo2-lipidA  (cytosol)
   Genes: WP_010598650.1

15. Heptosyltransferase II (LPS core synthesis) (HEPT2), EC 2
   ADP-L-glycero-D-manno-heptose + Heptosyl-kdo2-lipidA → ADP + H+ + Heptosyl-heptosyl-kdo2-lipidA  (cytosol)
   Genes: WP_010598886.1

16. Glucosyltransferase (LPS core synthesis) (glucosyl-(1->4Hep1)-heptosyl-(1->3)-heptosyl-(1->5)-kdo2-lipidA) (GLCTR4)
   Heptosyl-heptosyl-kdo2-lipidA + UDPglucose → H+ + UDP + Glucosyl-heptosyl-heptosyl-kdo2-lipidA  (cytosol)

17. Heptosyltransferase (LPS core synthesis) (heptosyl-(1->3Hep2)-glucosyl-(1->4Hep1)-heptosyl-(1->3)-heptosyl-(1->5)-kdo2-lipidA) (HEPT5)
   ADP-L-glycero-D-manno-heptose + Glucosyl-heptosyl-heptosyl-kdo2-lipidA → ADP + H+ + Heptosyl-glucosyl-heptosyl-heptosyl-kdo2-lipidA  (cytosol)
   Genes: WP_010597291.1

18. Geobacter metallireucens modelified lipid A transport via ABC system (periplasm) (GM1LIPAabcpp)
   ATP [cytosol] + H2O [cytosol] + Heptosyl-glucosyl-heptosyl-heptosyl-kdo2-lipidA [cytosol] → ADP [cytosol] + H+ [cytosol] + Phosphate [cytosol] + Heptosyl-glucosyl-heptosyl-heptosyl-kdo2-lipidA [periplasm]
   Genes: WP_010597716.1

19. 4-amino-4-deoxy-L-arabinotransferase (LPS lipid A modification, periplasmic face of membrane)) (LA4NTGM1pp)
   Undecaprenyl phosphate-4-amino-4-deoxy-L-arabinose + Heptosyl-glucosyl-heptosyl-heptosyl-kdo2-lipidA → Undecaprenyl phosphate + 4-Amino-4-deoxy-L-arabinose modified core oligosaccharide lipid A (G. metallireducens, variant 1)  (periplasm)
   Genes: WP_010597500.1

20. G. metallireducens core lipid A transport via ABC system (periplasm to extracellular) (GM1LIPAabctex)
   ATP [cytosol] + H2O [cytosol] + 4-Amino-4-deoxy-L-arabinose modified core oligosaccharide lipid A (G. metallireducens, variant 1) [periplasm] → ADP [cytosol] + H+ [cytosol] + Phosphate [cytosol] + 4-Amino-4-deoxy-L-arabinose modified core oligosaccharide lipid A (G. metallireducens, variant 1) [extracellular space]

21. Undecaprenyl phosphate transport (cytoplasm to periplasm) (UDCPPtppi)
   Undecaprenyl phosphate [periplasm] → Undecaprenyl phosphate [cytosol]

22. Undecaprenyl phosphate-L-Ara4FN transferase (UPLA4FNT)
   Undecaprenyl phosphate + Uridine 5''-diphospho-{beta}-4-deoxy-4-formamido-L-arabinose → Undecaprenyl phosphate-4-amino-4-formyl-L-arabinose + UDP  (cytosol)
   Genes: WP_010597501.1

23. Undecaprenyl phosphate-L-Ara4FN formylase (UPLA4FNF)
   H2O + Undecaprenyl phosphate-4-amino-4-formyl-L-arabinose → Formate + Undecaprenyl phosphate-4-amino-4-deoxy-L-arabinose  (cytosol)

24. Transport (cytoplasm to periplasm) (ULA4Ntppi)
   Undecaprenyl phosphate-4-amino-4-deoxy-L-arabinose [cytosol] → Undecaprenyl phosphate-4-amino-4-deoxy-L-arabinose [periplasm]

25. Endotoxin Synthesis (palmitoleoyl ACP) (EDTXS3)
   Cis-hexadec-9-enoyl-[acyl-carrier protein] (n-C16:1) + KDO(2)-lipid IV(A) → Acyl carrier protein + KDO(2)-lipid IV(A) with palmitoleoyl  (cytosol)
   Genes: WP_010598665.1

26. Endotoxin Synthesis (myristoyl transferase) (EDTXS4)
   KDO(2)-lipid IV(A) with palmitoleoyl + Myristoyl-ACP (n-C14:0ACP) → Acyl carrier protein + Cold adapted KDO(2)-lipid (A)  (cytosol)

27. Lipid (cold) A transport via ABC system (periplasm) (LIPACabcpp)
   ATP [cytosol] + H2O [cytosol] + Cold adapted KDO(2)-lipid (A) [cytosol] → ADP [cytosol] + H+ [cytosol] + Phosphate [cytosol] + Cold adapted KDO(2)-lipid (A) [periplasm]
   Genes: WP_083827633.1

28. Cold lipid A transport via vector (periplasm to extracellular) (CLIPAtex)
   Cold adapted KDO(2)-lipid (A) [periplasm] → Cold adapted KDO(2)-lipid (A) [extracellular space]

29. Sedoheptulose 7-phosphate isomerase (S7PI), EC 5.3.1.28
   Sedoheptulose 7-phosphate → D-Glycero-D-manno-heptose 7-phosphate  (cytosol)

30. D-glycero-D-manno-heptose 7-phosphate kinase (GMHEPK)
   ATP + D-Glycero-D-manno-heptose 7-phosphate → ADP + D-Glycero-D-manno-heptose 1,7-bisphosphate + H+  (cytosol)

31. D-glycero-D-manno-heptose 1,7-bisphosphate phosphatase (GMHEPPA)
   D-Glycero-D-manno-heptose 1,7-bisphosphate + H2O → D-Glycero-D-manno-heptose 1-phosphate + Phosphate  (cytosol)

32. D-glycero-D-manno-hepose 1-phosphate adenyltransferase (GMHEPAT), EC 2.7.7.70
   ATP + D-Glycero-D-manno-heptose 1-phosphate + H+ → ADP-D-glycero-D-manno-heptose + Diphosphate  (cytosol)

33. ADP-D-glycero-D-manno-heptose epimerase (AGMHE), EC 5.1.3.20
   ADP-D-glycero-D-manno-heptose → ADP-L-glycero-D-manno-heptose  (cytosol)
   Genes: WP_029463774.1

34. UDP-glucuronate C-4'' decarboxylase (UDPGDC), EC 1.1.1.305
   NAD+ + UDP-D-glucuronate → CO2 + NADH + UDP-4-keto-pyranose  (cytosol)
   Genes: WP_010598321.1

35. UDP-4''-ketopentose:UDP-4-amino-4-deoxy-L-arabinose aminotransferase (UDPKAAT), EC 2.6.1.87
   L-Glutamate + UDP-4-keto-pyranose ⇌ 2-Oxoglutarate + Uridine 5''-diphospho-{beta}-4-deoxy-4-amino-L-arabinose  (cytosol)
   Genes: WP_083827680.1

36. UDP-L-Ara4N formyltransferase (ULA4NFT), EC 2.1.2.13
   10-Formyltetrahydrofolate + Uridine 5''-diphospho-{beta}-4-deoxy-4-amino-L-arabinose → H+ + 5,6,7,8-Tetrahydrofolate + Uridine 5''-diphospho-{beta}-4-deoxy-4-formamido-L-arabinose  (cytosol)
   Genes: WP_010598321.1